Organism: Clostridium acidisoli DSM 12555. Proteins placed by automatic annotation (unreviewed entries).

Sub-pathway: CoA from (R)-pantothenate
Step 1 of 5: pantothenate kinase (EC 2.7.1.33). Genes: coaX (SAMN02745134_03736, A0A1W1XYH4)
  (R)-pantothenate + ATP = (R)-4'-phosphopantothenate + ADP + H(+) [RHEA:16373]
Step 3 of 5: phosphopantothenoylcysteine decarboxylase (EC 4.1.1.36); phosphopantothenate--cysteine ligase (CTP) (EC 6.3.2.5). Genes: coaBC (SAMN02745134_01358, A0A1W1XCH6)
  N-[(R)-4-phosphopantothenoyl]-L-cysteine + H(+) = (R)-4'-phosphopantetheine + CO2 [RHEA:16793]
  (R)-4'-phosphopantothenate + L-cysteine + CTP = N-[(R)-4-phosphopantothenoyl]-L-cysteine + CMP + diphosphate + H(+) [RHEA:19397]
Step 4 of 5: pantetheine-phosphate adenylyltransferase (EC 2.7.7.3). Genes: coaD (SAMN02745134_01376, A0A1W1XCL8)
  (R)-4'-phosphopantetheine + ATP + H(+) = 3'-dephospho-CoA + diphosphate [RHEA:19801]
Step 5 of 5: dephospho-CoA kinase (EC 2.7.1.24). Genes: coaE (SAMN02745134_00837, A0A1W1X6G9)
  3'-dephospho-CoA + ATP = ADP + CoA + H(+) [RHEA:18245]

Pathway: coenzyme A biosynthesis (cofactor biosynthesis) in Clostridium acidisoli DSM 12555.
